Tetrahydrofolate biosynthesis in Neisseria bacilliformis ATCC BAA-1200

Class: Cofactor biosynthesis. Proteins placed by automatic annotation (unreviewed entries).

Sub-pathway: 2-amino-4-hydroxy-6-hydroxymethyl-7,8-dihydropteridine diphosphate from 7,8-dihydroneopterin triphosphate
Step 3 of 4: dihydroneopterin aldolase (EC 4.1.2.25); 7,8-dihydroneopterin epimerase (EC 5.1.99.8). Genes: folB (HMPREF9123_2628, F2BFX1)
  7,8-dihydroneopterin = 6-hydroxymethyl-7,8-dihydropterin + glycolaldehyde [RHEA:10540]
  7,8-dihydroneopterin = 7,8-dihydromonapterin [RHEA:45328]

Sub-pathway: 7,8-dihydrofolate from 2-amino-4-hydroxy-6-hydroxymethyl-7,8-dihydropteridine diphosphate and 4-aminobenzoate
Step 1 of 2: dihydropteroate synthase (EC 2.5.1.15). Genes: folP (HMPREF9123_2868, F2BGL1)
  (7,8-dihydropterin-6-yl)methyl diphosphate + 4-aminobenzoate = 7,8-dihydropteroate + diphosphate [RHEA:19949]
Step 2 of 2: tetrahydrofolate synthase (EC 6.3.2.17); dihydrofolate synthase (EC 6.3.2.12). Genes: folC (HMPREF9123_1084, F2BBH9)
  (6S)-5,6,7,8-tetrahydrofolyl-(gamma-L-Glu)(n) + L-glutamate + ATP = (6S)-5,6,7,8-tetrahydrofolyl-(gamma-L-Glu)(n+1) + ADP + phosphate + H(+) [RHEA:10580]
  7,8-dihydropteroate + L-glutamate + ATP = 7,8-dihydrofolate + ADP + phosphate + H(+) [RHEA:23584]
  (6R)-5,10-methylenetetrahydrofolyl-(gamma-L-Glu)(n) + L-glutamate + ATP = (6R)-5,10-methylenetetrahydrofolyl-(gamma-L-Glu)(n+1) + ADP + phosphate + H(+) [RHEA:51912]
  10-formyltetrahydrofolyl-(gamma-L-Glu)(n) + L-glutamate + ATP = 10-formyltetrahydrofolyl-(gamma-L-Glu)(n+1) + ADP + phosphate + H(+) [RHEA:51904]

Sub-pathway: 5,6,7,8-tetrahydrofolate from 7,8-dihydrofolate
Step 1 of 1: dihydrofolate reductase (EC 1.5.1.3). Genes: folA (HMPREF9123_2568, F2BFR1)
  (6S)-5,6,7,8-tetrahydrofolate + NADP(+) = 7,8-dihydrofolate + NADPH + H(+) [RHEA:15009]

Not placed at a step:
Other members. Genes: folK (HMPREF9123_1223, F2BBW8)
